Pentose phosphate pathway in Nordella HKS 07

Genome GCF_011046735.1 (Alphaproteobacteria); 7 of 8 orthologous groups present.

- Zwf, Glucose-6-phosphate dehydrogenase (COG0364; EC 1.1.1.49): G5V57_RS13560 (WP_165168013.1, 493 aa), G5V57_RS27140 (WP_165174281.1, 466 aa)
- Pgl, 6-phosphogluconolactonase (COG0363; EC 3.1.1.31): G5V57_RS03920 (WP_165166289.1, 263 aa), G5V57_RS13565 (WP_165168014.1, 218 aa), G5V57_RS29305 (WP_165172006.1, 80 aa), G5V57_RS29310 (WP_165172008.1, 183 aa)
- Rpe, Ribulose-5-phosphate 3-epimerase (COG0036; EC 5.1.3.1): G5V57_RS15365 (WP_165168404.1, 224 aa)
- RpiA, Ribose 5-phosphate isomerase A (COG0120; EC 5.3.1.6): G5V57_RS21715 (WP_165169629.1, 230 aa)
- RpiB, Ribose 5-phosphate isomerase B (COG0698; EC 5.3.1.6): G5V57_RS09350 (WP_165167238.1, 156 aa)
- TktA, Transketolase (COG0021; EC 2.2.1.1): G5V57_RS03460 (WP_165166206.1, 678 aa), G5V57_RS20340 (WP_165169376.1, 663 aa)
- TalB, Transaldolase (COG0176; EC 2.2.1.2): G5V57_RS09575 (WP_165167275.1, 216 aa), G5V57_RS27160 (WP_165171229.1, 364 aa)
Not found in this genome: Gnd (COG0362)
